Cell cycle organisation > cytokinesis > cell-plate formation > SNARE cell-plate vesicle fusion complex
Gossypium hirsutum, MapMan bin assignment (PLAZA 5.0)

Identifier: 13.4.2.3
Parent bin: Cell cycle organisation > cytokinesis > cell-plate formation
Child terms with annotated genes: Cell cycle organisation > cytokinesis > cell-plate formation > SNARE cell-plate vesicle fusion complex > Qa-SNARE component KNOLLE (3); Cell cycle organisation > cytokinesis > cell-plate formation > SNARE cell-plate vesicle fusion complex > Qb-SNARE component NPSN11 (3); Cell cycle organisation > cytokinesis > cell-plate formation > SNARE cell-plate vesicle fusion complex > Qc-SNARE component SYP71 (9); Cell cycle organisation > cytokinesis > cell-plate formation > SNARE cell-plate vesicle fusion complex > R-SNARE component VAMP721/VAMP722 (20)

Cell cycle organisation > cytokinesis > cell-plate formation > SNARE cell-plate vesicle fusion complex > Qa-SNARE component KNOLLE (3):
- Gohir.A13G102200
- Gohir.A13G167000
- Gohir.D13G170500

Cell cycle organisation > cytokinesis > cell-plate formation > SNARE cell-plate vesicle fusion complex > Qb-SNARE component NPSN11 (3):
Gohir.A08G161800, Gohir.D03G168900, Gohir.D08G181800

Cell cycle organisation > cytokinesis > cell-plate formation > SNARE cell-plate vesicle fusion complex > Qc-SNARE component SYP71 (9):
- Gohir.A09G106600
- Gohir.D04G114100
- Gohir.A04G075100
- Gohir.D11G095100
- Gohir.A11G090600
- Gohir.D09G103300
- Gohir.A01G215800
- Gohir.D03G092000
- Gohir.D01G204600

Cell cycle organisation > cytokinesis > cell-plate formation > SNARE cell-plate vesicle fusion complex > R-SNARE component VAMP721/VAMP722 (20):
Gohir.A01G032700 Gohir.D05G146900 Gohir.A05G144600 Gohir.D09G240500 Gohir.A07G156100 Gohir.A09G203000 Gohir.D07G162400 Gohir.A09G239600 Gohir.A10G045100 Gohir.A09G052500 Gohir.D09G052966 Gohir.D01G023478 Gohir.D11G142900 Gohir.D10G143800 Gohir.A08G046900 Gohir.A11G136600 Gohir.D08G057300 Gohir.D09G197100 Gohir.A10G122200 Gohir.D10G046400
